Organism: Photobacterium aquimaris. Proteins placed by automatic annotation (unreviewed entries).

Sub-pathway: sulfite from sulfate
Step 1 of 3: sulfate adenylyltransferase (EC 2.7.7.4). Genes: cysD (PAQU9191_03677, A0A1Y6L434), cysN (PAQU9191_03676, A0A1Y6L4S4)
  sulfate + ATP + H(+) = adenosine 5'-phosphosulfate + diphosphate [RHEA:18133]
Step 2 of 3: adenylyl-sulfate kinase (EC 2.7.1.25). Genes: cysC (PAQU9191_03674, A0A1Y6L1T0)
  adenosine 5'-phosphosulfate + ATP = 3'-phosphoadenylyl sulfate + ADP + H(+) [RHEA:24152]
Step 3 of 3: phosphoadenylyl-sulfate reductase (thioredoxin) (EC 1.8.4.8). Genes: cysH (PAQU9191_03686, A0A1Y6L4T7)
  [thioredoxin]-disulfide + sulfite + adenosine 3',5'-bisphosphate + 2 H(+) = [thioredoxin]-dithiol + 3'-phosphoadenylyl sulfate [RHEA:11724]

Sub-pathway: hydrogen sulfide from sulfite (NADPH route)
Step 1 of 1: assimilatory sulfite reductase (NADPH) (EC 1.8.1.2). Genes: cysI (PAQU9191_03687, A0A1Y6L446), cysJ_3 (PAQU9191_03688, A0A1Y6L531)
  hydrogen sulfide + 3 NADP(+) + 3 H2O = sulfite + 3 NADPH + 4 H(+) [RHEA:13801]

Pathway: hydrogen sulfide biosynthesis (sulfur metabolism) in Photobacterium aquimaris.
